Organism: Actibacterium mucosum KCTC 23349. Proteins placed by automatic annotation (unreviewed entries).

Sub-pathway: dTMP from thymine
Step 1 of 2: thymidine phosphorylase (EC 2.4.2.4); pyrimidine-nucleoside phosphorylase (EC 2.4.2.2). Genes: deoA (ACMU_15745, A0A037ZI25)
  thymidine + phosphate = 2-deoxy-alpha-D-ribose 1-phosphate + thymine [RHEA:16037]

Pathway: dTMP biosynthesis via salvage pathway (pyrimidine metabolism) in Actibacterium mucosum KCTC 23349.
